Organism: Coprinopsis cinerea okayama7#130. Proteins placed by automatic annotation (unreviewed entries).

Sub-pathway: 4-aminobenzoate from chorismate
Step 1 of 2: aminodeoxychorismate synthase (EC 2.6.1.85). Genes: CC1G_01849 (A8N2U7)
  chorismate + L-glutamine = 4-amino-4-deoxychorismate + L-glutamate [RHEA:11672]

Sub-pathway: 7,8-dihydrofolate from 2-amino-4-hydroxy-6-hydroxymethyl-7,8-dihydropteridine diphosphate and 4-aminobenzoate
Step 1 of 2: dihydropteroate synthase (EC 2.5.1.15); 2-amino-4-hydroxy-6-hydroxymethyldihydropteridine diphosphokinase (EC 2.7.6.3). Genes: CC1G_15556 (D6RN59)
  (7,8-dihydropterin-6-yl)methyl diphosphate + 4-aminobenzoate = 7,8-dihydropteroate + diphosphate [RHEA:19949]
  6-hydroxymethyl-7,8-dihydropterin + ATP = (7,8-dihydropterin-6-yl)methyl diphosphate + AMP + H(+) [RHEA:11412]

Not placed at a step:
Other members. Genes: CC1G_12670 (A8N1E6)

Pathway: tetrahydrofolate biosynthesis (cofactor biosynthesis) in Coprinopsis cinerea okayama7#130.
